EMBL GEMs Bradyrhizobium erythrophlei GAS138: Membrane Lipid Metabolism
Organism: Bradyrhizobium erythrophlei GAS138
54 reactions and 43 genes.
The model file names no subsystems; reactions are grouped by the subsystem or pathway that their identifiers have in BiGG, VMH, KEGG or MetaCyc, so a group may be only a fragment of its pathway.

1. Acyl-CoA dehydrogenase (butanoyl-CoA) (ACOAD1f), EC 1.3.99.3
   Butanoyl-CoA + FAD ⇌ Crotonoyl-CoA + FADH2  (cytosol)
   Genes: WP_079599814.1 or WP_079600587.1 or WP_079601037.1 or WP_079601479.1 or WP_079604941.1 or WP_079605653.1 or WP_079605691.1 or WP_079607286.1

2. 3-hydroxyacyl-CoA dehydratase (3-hydroxybutanoyl-CoA) (ECOAH1), EC 4.2.1.55
   (S)-3-Hydroxybutanoyl-CoA ⇌ Crotonoyl-CoA + H2O  (cytosol)
   Genes: WP_079600589.1 or WP_079600959.1 or WP_079601329.1 or WP_079601553.1 or WP_079603887.1 or WP_079604939.1 or WP_079605656.1 or WP_079606238.1 or WP_079606262.1

3. Acyl-CoA dehydrogenase (hexanoyl-CoA) (ACOAD2f), EC 1.3.99.3
   FAD + Hexanoyl-CoA (n-C6:0CoA) ⇌ FADH2 + Trans-Hex-2-enoyl-CoA  (cytosol)
   Genes: WP_079599814.1 or WP_079600587.1 or WP_079601037.1 or WP_079601479.1 or WP_079604941.1 or WP_079605653.1 or WP_079605691.1 or WP_079607286.1

4. 3-hydroxyacyl-CoA dehydratase (3-hydroxyhexanoyl-CoA) (ECOAH2), EC 4.2.1.74
   (S)-3-Hydroxyhexanoyl-CoA ⇌ H2O + Trans-Hex-2-enoyl-CoA  (cytosol)
   Genes: WP_079600589.1 or WP_079600959.1 or WP_079601329.1 or WP_079601553.1 or WP_079604939.1 or WP_079605673.1 or WP_079606238.1 or WP_079606262.1

5. Acyl-CoA dehydrogenase (octanoyl-CoA) (ACOAD3f), EC 1.3.99.3
   FAD + Octanoyl-CoA (n-C8:0CoA) ⇌ FADH2 + Trans-Oct-2-enoyl-CoA  (cytosol)
   Genes: WP_079599814.1 or WP_079600587.1 or WP_079601037.1 or WP_079601479.1 or WP_079604941.1 or WP_079605653.1 or WP_079605691.1 or WP_079607286.1

6. 3-hydroxyacyl-CoA dehydratase (3-hydroxyoctanoyl-CoA) (ECOAH3), EC 4.2.1.74
   (S)-3-Hydroxyoctanoyl-CoA ⇌ H2O + Trans-Oct-2-enoyl-CoA  (cytosol)
   Genes: WP_079600589.1 or WP_079600959.1 or WP_079601329.1 or WP_079601553.1 or WP_079604939.1 or WP_079605673.1 or WP_079606238.1 or WP_079606262.1

7. Acyl-CoA dehydrogenase (dodecanoyl-CoA) (ACOAD5f), EC 1.3.99.3
   Dodecanoyl-CoA (n-C12:0CoA) + FAD → Trans-Dodec-2-enoyl-CoA + FADH2  (cytosol)
   Genes: WP_079599814.1 or WP_079600587.1 or WP_079601037.1 or WP_079601479.1 or WP_079604941.1 or WP_079605653.1 or WP_079605691.1 or WP_079607286.1

8. 3-hydroxyacyl-CoA dehydratase (3-hydroxydodecanoyl-CoA) (ECOAH5), EC 4.2.1.74
   (S)-3-Hydroxydodecanoyl-CoA ⇌ Trans-Dodec-2-enoyl-CoA + H2O  (cytosol)
   Genes: WP_079600589.1 or WP_079600959.1 or WP_079601329.1 or WP_079601553.1 or WP_079604939.1 or WP_079606238.1 or WP_079606262.1

9. Acyl-CoA dehydrogenase (tetradecanoyl-CoA) (ACOAD6f), EC 1.3.99.3
   FAD + Tetradecanoyl-CoA (n-C14:0CoA) ⇌ FADH2 + Trans-Tetradec-2-enoyl-CoA  (cytosol)
   Genes: WP_079599814.1 or WP_079600587.1 or WP_079601037.1 or WP_079601479.1 or WP_079604941.1 or WP_079605653.1 or WP_079605691.1 or WP_079607286.1

10. 3-cis-2-trans-enoyl-CoA isomerase (CTECOAI6), EC 5.3.3.8
   Tetradecenoyl-CoA (n-C14:1CoA) ⇌ Trans-Tetradec-2-enoyl-CoA  (cytosol)
   Genes: WP_079600589.1 or WP_079600959.1 or WP_079601329.1 or WP_079604939.1 or WP_079606238.1 or WP_079606262.1 or WP_079606915.1

11. 3-hydroxyacyl-CoA dehydratase (3-hydroxytetradecanoyl-CoA) (ECOAH6), EC 4.2.1.74
   (S)-3-Hydroxytetradecanoyl-CoA ⇌ H2O + Trans-Tetradec-2-enoyl-CoA  (cytosol)
   Genes: WP_079600589.1 or WP_079600959.1 or WP_079601329.1 or WP_079601553.1 or WP_079604939.1 or WP_079605673.1 or WP_079606238.1 or WP_079606262.1

12. Acyl-CoA dehydrogenase (octadecanoyl-CoA) (ACOAD8f)
   FAD + Stearoyl-CoA (n-C18:0CoA) ⇌ FADH2 + Trans-Octadec-2-enoyl-CoA  (cytosol)
   Genes: WP_079599814.1 or WP_079600587.1 or WP_079601037.1 or WP_079601479.1 or WP_079604941.1 or WP_079605653.1 or WP_079605691.1 or WP_079607286.1

13. 3-cis-2-trans-enoyl-CoA isomerase (CTECOAI8), EC 5.3.3.8
   Octadecenoyl-CoA (n-C18:1CoA) ⇌ Trans-Octadec-2-enoyl-CoA  (cytosol)
   Genes: WP_079600589.1 or WP_079600959.1 or WP_079601329.1 or WP_079604939.1 or WP_079606238.1 or WP_079606262.1 or WP_079606915.1

14. 3-hydroxyacyl-CoA dehydratase (3-hydroxyoctadecanoyl-CoA) (ECOAH8), EC 4.2.1.134
   (S)-3-Hydroxyoctadecanoyl-CoA ⇌ H2O + Trans-Octadec-2-enoyl-CoA  (cytosol)
   Genes: WP_079600589.1 or WP_079600959.1 or WP_079601329.1 or WP_079604939.1 or WP_079606238.1 or WP_079606262.1

15. 3-cis-2-trans-enoyl-CoA isomerase (CTECOAI7), EC 5.3.3.8
   Hexadecenoyl-CoA (n-C16:1CoA) ⇌ Trans-Hexadec-2-enoyl-CoA  (cytosol)
   Genes: WP_079600589.1 or WP_079600959.1 or WP_079601329.1 or WP_079604939.1 or WP_079606238.1 or WP_079606262.1 or WP_079606915.1

16. Acyl-CoA dehydrogenase (hexadecanoyl-CoA) (ACOAD7f), EC 1.3.99.3
   FAD + Palmitoyl-CoA (n-C16:0CoA) ⇌ FADH2 + Trans-Hexadec-2-enoyl-CoA  (cytosol)
   Genes: WP_079599814.1 or WP_079600587.1 or WP_079601037.1 or WP_079601479.1 or WP_079604941.1 or WP_079605653.1 or WP_079605691.1 or WP_079607286.1

17. 3-hydroxyacyl-CoA dehydratase (3-hydroxyhexadecanoyl-CoA) (ECOAH7), EC 4.2.1.74
   (S)-3-Hydroxyhexadecanoyl-CoA ⇌ H2O + Trans-Hexadec-2-enoyl-CoA  (cytosol)
   Genes: WP_079600589.1 or WP_079600959.1 or WP_079601329.1 or WP_079601553.1 or WP_079604939.1 or WP_079605673.1 or WP_079606238.1 or WP_079606262.1

18. Acetyl-CoA C-acetyltransferase (ACACT1r), EC 2.3.1.9
   2 Acetyl-CoA ⇌ Acetoacetyl-CoA + CoA  (cytosol)
   Genes: WP_079599815.1 or WP_079600588.1 or WP_079602125.1 or WP_079605654.1 or WP_079605693.1 or WP_079607852.1

19. 3-hydroxyacyl-CoA dehydrogenase (acetoacetyl-CoA) (HACD1), EC 1.1.1.35
   Acetoacetyl-CoA + H+ + NADH ⇌ (S)-3-Hydroxybutanoyl-CoA + NAD+  (cytosol)
   Genes: WP_079600589.1 or WP_079604534.1 or WP_079605505.1

20. 3-hydroxyacyl-CoA dehydrogenase (acetoacetyl-CoA) (HACD1i), EC 1.1.1.35
   (S)-3-Hydroxybutanoyl-CoA + NAD+ → Acetoacetyl-CoA + H+ + NADH  (cytosol)
   Genes: WP_079600589.1 or WP_079605656.1 or WP_079605671.1 or WP_079606915.1

21. 3-ketoacyl-CoA thiolase (KAT1), EC 2.3.1.9
   Acetoacetyl-CoA + CoA → 2 Acetyl-CoA  (cytosol)
   Genes: WP_079600588.1 or WP_079602145.1 or WP_079605693.1

22. Acetyl-CoA C-acyltransferase (butanoyl-CoA) (r) (ACACT2r), EC 2.3.1.9
   Acetyl-CoA + Butanoyl-CoA ⇌ 3-Oxohexanoyl-CoA + CoA  (cytosol)
   Genes: WP_079599815.1 or WP_079600588.1 or WP_079605693.1

23. 3-hydroxyacyl-CoA dehydrogenase (3-oxohexanoyl-CoA) (HACD2), EC 1.1.1.35
   3-Oxohexanoyl-CoA + H+ + NADH ⇌ (S)-3-Hydroxyhexanoyl-CoA + NAD+  (cytosol)
   Genes: WP_079600589.1 or WP_079604534.1 or WP_079605505.1

24. 3-hydroxyacyl-CoA dehydrogenase (3-oxohexanoyl-CoA) (HACD2i), EC 1.1.1.35
   (S)-3-Hydroxyhexanoyl-CoA + NAD+ → 3-Oxohexanoyl-CoA + H+ + NADH  (cytosol)
   Genes: WP_079600589.1 or WP_079605671.1 or WP_079606915.1

25. Acetyl-CoA C-acyltransferase (hexanoyl-CoA) (r) (ACACT3r), EC 2.3.1.9
   Acetyl-CoA + Hexanoyl-CoA (n-C6:0CoA) ⇌ 3-Oxooctanoyl-CoA + CoA  (cytosol)
   Genes: WP_079599815.1 or WP_079600588.1 or WP_079605693.1

26. 3-hydroxyacyl-CoA dehydrogenase (3-oxooctanoyl-CoA) (HACD3), EC 1.1.1.35
   3-Oxooctanoyl-CoA + H+ + NADH ⇌ (S)-3-Hydroxyoctanoyl-CoA + NAD+  (cytosol)
   Genes: WP_079600589.1 or WP_079604534.1 or WP_079605505.1

27. 3-hydroxyacyl-CoA dehydrogenase (3-oxooctanoyl-CoA) (HACD3i), EC 1.1.1.35
   (S)-3-Hydroxyoctanoyl-CoA + NAD+ → 3-Oxooctanoyl-CoA + H+ + NADH  (cytosol)
   Genes: WP_079600589.1 or WP_079605671.1 or WP_079606915.1

28. Acetyl-CoA C-acyltransferase (octanoyl-CoA) (r) (ACACT4r), EC 2.3.1.9
   Acetyl-CoA + Octanoyl-CoA (n-C8:0CoA) ⇌ 3-Oxodecanoyl-CoA + CoA  (cytosol)
   Genes: WP_079599815.1 or WP_079600588.1 or WP_079605693.1

29. 3-hydroxyacyl-CoA dehydrogenase (3-oxodecanoyl-CoA) (HACD4), EC 1.1.1.35
   3-Oxodecanoyl-CoA + H+ + NADH ⇌ (S)-3-Hydroxydecanoyl-CoA + NAD+  (cytosol)
   Genes: WP_079600589.1 or WP_079604534.1 or WP_079605505.1

30. 3-hydroxyacyl-CoA dehydratase (3-hydroxydecanoyl-CoA) (ECOAH4), EC 4.2.1.74
   (S)-3-Hydroxydecanoyl-CoA ⇌ Trans-Dec-2-enoyl-CoA + H2O  (cytosol)
   Genes: WP_079600589.1 or WP_079600959.1 or WP_079601329.1 or WP_079601553.1 or WP_079604939.1 or WP_079605673.1 or WP_079606238.1 or WP_079606262.1

31. Acyl-CoA dehydrogenase (decanoyl-CoA) (ACOAD4f), EC 1.3.99.3
   Decanoyl-CoA (n-C10:0CoA) + FAD ⇌ Trans-Dec-2-enoyl-CoA + FADH2  (cytosol)
   Genes: WP_079599814.1 or WP_079600587.1 or WP_079601037.1 or WP_079601479.1 or WP_079604941.1 or WP_079605653.1 or WP_079605691.1 or WP_079607286.1

32. 3-hydroxyacyl-CoA dehydrogenase (3-oxodecanoyl-CoA) (HACD4i), EC 1.1.1.35
   (S)-3-Hydroxydecanoyl-CoA + NAD+ → 3-Oxodecanoyl-CoA + H+ + NADH  (cytosol)
   Genes: WP_079600589.1 or WP_079605671.1 or WP_079606915.1

33. Acetyl-CoA C-acyltransferase (dodecanoyl-CoA) (r) (ACACT6r), EC 2.3.1.9
   Acetyl-CoA + Dodecanoyl-CoA (n-C12:0CoA) ⇌ 3-Oxotetradecanoyl-CoA + CoA  (cytosol)
   Genes: WP_079599815.1 or WP_079600588.1 or WP_079605693.1

34. 3-hydroxyacyl-CoA dehydrogenase (3-oxotetradecanoyl-CoA) (HACD6), EC 1.1.1.35
   3-Oxotetradecanoyl-CoA + H+ + NADH ⇌ (S)-3-Hydroxytetradecanoyl-CoA + NAD+  (cytosol)
   Genes: WP_079600589.1 or WP_079604534.1 or WP_079605505.1

35. 3-hydroxyacyl-CoA dehydrogenase (3-oxotetradecanoyl-CoA) (HACD6i), EC 1.1.1.35
   (S)-3-Hydroxytetradecanoyl-CoA + NAD+ → 3-Oxotetradecanoyl-CoA + H+ + NADH  (cytosol)
   Genes: WP_079600589.1 or WP_079605671.1 or WP_079606915.1

36. Acetyl-CoA C-acyltransferase (tetradecanoyl-CoA) (r) (ACACT7r), EC 2.3.1.9
   Acetyl-CoA + Tetradecanoyl-CoA (n-C14:0CoA) ⇌ 3-Oxohexadecanoyl-CoA + CoA  (cytosol)
   Genes: WP_079599815.1 or WP_079600588.1 or WP_079605693.1

37. 3-hydroxyacyl-CoA dehydrogenase (3-oxohexadecanoyl-CoA) (HACD7), EC 1.1.1.35
   3-Oxohexadecanoyl-CoA + H+ + NADH ⇌ (S)-3-Hydroxyhexadecanoyl-CoA + NAD+  (cytosol)
   Genes: WP_079600589.1 or WP_079604534.1 or WP_079605505.1

38. 3-hydroxyacyl-CoA dehydrogenase (3-oxohexadecanoyl-CoA) (HACD7i), EC 1.1.1.35
   (S)-3-Hydroxyhexadecanoyl-CoA + NAD+ → 3-Oxohexadecanoyl-CoA + H+ + NADH  (cytosol)
   Genes: WP_079600589.1 or WP_079605671.1 or WP_079606915.1

39. Acetyl-CoA acyltransferase (hexadecanoyl-CoA), (r) (ACACT8r)
   3-Oxooctadecanoyl-CoA + CoA ⇌ Acetyl-CoA + Palmitoyl-CoA (n-C16:0CoA)  (cytosol)
   Genes: WP_079599815.1 or WP_079600588.1 or WP_079605693.1

40. Acetyl-CoA carboxylase (ACCOAC), EC 6.4.1.2
   Acetyl-CoA + ATP + Bicarbonate → ADP + H+ + Malonyl-CoA + Phosphate  (cytosol)
   Genes: (WP_079602561.1 and WP_079602562.1 and WP_079606295.1 and WP_079606496.1) or (WP_079602561.1 and WP_079604849.1 and WP_079606295.1 and WP_079606496.1)

41. Malonyl-CoA-ACP transacylase (MCOATA), EC 2.3.1.86
   Acyl carrier protein + Malonyl-CoA ⇌ CoA + Malonyl-[acyl-carrier protein]  (cytosol)
   Genes: WP_079602322.1 or WP_079606983.1 or (WP_006610957.1 and WP_079606983.1)

42. Fatty acid biosynthesis (n-C12:0) (C120SN)
   Acetoacetyl-ACP + 14 H+ + 4 Malonyl-[acyl-carrier protein] + 10 NADPH → 4 Acyl carrier protein + 4 CO2 + Dodecanoyl-ACP (n-C12:0ACP) + 5 H2O + 10 NADP+  (cytosol)
   Genes: (WP_079602323.1 and WP_079602326.1 and WP_079606476.1 and WP_079606930.1) or (WP_079602323.1 and WP_079606475.1 and WP_079606476.1 and WP_079606930.1)

43. Acetyl-CoA ACP transacylase (ACOATA), EC 2.3.1.86
   Acyl carrier protein + Acetyl-CoA ⇌ Acetyl-ACP + CoA  (cytosol)
   Genes: WP_079602326.1 or WP_079603494.1 or WP_079606475.1 or (WP_006610957.1 and WP_079603494.1)

44. Beta-ketoacyl-ACP synthase (KAS14), EC 2.3.1.86
   Acetyl-ACP + H+ + Malonyl-[acyl-carrier protein] → Acyl carrier protein + Acetoacetyl-ACP + CO2  (cytosol)
   Genes: WP_079602326.1 or WP_079603494.1 or WP_079606475.1

45. Fatty acid biosynthesis (n-C14:0) (C140SN)
   Acetoacetyl-ACP + 17 H+ + 5 Malonyl-[acyl-carrier protein] + 12 NADPH → 5 Acyl carrier protein + 5 CO2 + 6 H2O + Myristoyl-ACP (n-C14:0ACP) + 12 NADP+  (cytosol)
   Genes: (WP_079602323.1 and WP_079602326.1 and WP_079606476.1 and WP_079606930.1) or (WP_079602323.1 and WP_079606475.1 and WP_079606476.1 and WP_079606930.1)

46. Fatty acid biosynthesis (n-C16:0) (C160SN)
   Acetoacetyl-ACP + 20 H+ + 6 Malonyl-[acyl-carrier protein] + 14 NADPH → 6 Acyl carrier protein + 6 CO2 + 7 H2O + 14 NADP+ + Palmitoyl-ACP (n-C16:0ACP)  (cytosol)
   Genes: (WP_079602323.1 and WP_079602326.1 and WP_079606476.1 and WP_079606930.1) or (WP_079602323.1 and WP_079606475.1 and WP_079606476.1 and WP_079606930.1)

47. 3-hydroxy-myristoyl-ACP synthesis (KAS16)
   Dodecanoyl-ACP (n-C12:0ACP) + 2 H+ + Malonyl-[acyl-carrier protein] + NADPH → (R)-3-Hydroxytetradecanoyl-[acyl-carrier protein] + Acyl carrier protein + CO2 + NADP+  (cytosol)
   Genes: (WP_079602323.1 and WP_079602326.1) or (WP_079602323.1 and WP_079606475.1)

48. Beta-ketoacyl-ACP synthase (2) (KAS15), EC 2.3.1.180
   Acetyl-CoA + H+ + Malonyl-[acyl-carrier protein] → Acetoacetyl-ACP + CO2 + CoA  (cytosol)
   Genes: WP_079602326.1 or WP_079603494.1

49. Malonyl-ACP decarboxylase (MACPD), EC 4.1.1.87
   H+ + Malonyl-[acyl-carrier protein] → Acetyl-ACP + CO2  (cytosol)
   Genes: WP_079602326.1 or WP_079603494.1 or WP_079606475.1

50. Acetyl-CoA C-acyltransferase (decanoyl-CoA) (r) (ACACT5r), EC 2.3.1.9
   3-Oxododecanoyl-CoA + CoA → Acetyl-CoA + Decanoyl-CoA (n-C10:0CoA)  (cytosol)
   Genes: WP_079599815.1 or WP_079600588.1 or WP_079605693.1

51. 3-hydroxyacyl-CoA dehydrogenase (3-oxododecanoyl-CoA) (HACD5), EC 1.1.1.35
   3-Oxododecanoyl-CoA + H+ + NADH ⇌ (S)-3-Hydroxydodecanoyl-CoA + NAD+  (cytosol)
   Genes: WP_079600589.1 or WP_079604534.1 or WP_079605505.1

52. 3-hydroxyacyl-CoA dehydrogenase (3-oxododecanoyl-CoA) (HACD5i), EC 1.1.1.35
   (S)-3-Hydroxydodecanoyl-CoA + NAD+ → 3-Oxododecanoyl-CoA + H+ + NADH  (cytosol)
   Genes: WP_079600589.1 or WP_079605671.1 or WP_079606915.1

53. 3-hydroxyacyl-CoA dehydrogenase (3-oxooctadecanoyl-CoA), peroxisomal (HACD8), EC 1.1.1.35
   3-Oxooctadecanoyl-CoA + H+ + NADH ⇌ (S)-3-Hydroxyoctadecanoyl-CoA + NAD+  (cytosol)
   Genes: WP_079600589.1 or WP_079604534.1 or WP_079605505.1

54. 3-hydroxyacyl-CoA dehydrogenase (3-oxooctadecanoyl-CoA) (HACD8i), EC 1.1.1.35
   (S)-3-Hydroxyoctadecanoyl-CoA + NAD+ → 3-Oxooctadecanoyl-CoA + H+ + NADH  (cytosol)
   Genes: WP_079600589.1 or WP_079606915.1

Genes: WP_079599815.1, WP_079600588.1, WP_079602125.1, WP_079605654.1, WP_079605693.1, WP_079607852.1, WP_079602561.1, WP_079602562.1, WP_079606295.1, WP_079606496.1, WP_079604849.1, WP_079599814.1, WP_079600587.1, WP_079601037.1, WP_079601479.1, WP_079604941.1, WP_079605653.1, WP_079605691.1, WP_079607286.1, WP_079602326.1, WP_079603494.1, WP_079606475.1, WP_006610957.1, WP_079602323.1, WP_079606476.1, WP_079606930.1, WP_079600589.1, WP_079600959.1, WP_079601329.1, WP_079604939.1, WP_079606238.1, WP_079606262.1, WP_079606915.1, WP_079601553.1, WP_079603887.1, WP_079605656.1, WP_079605673.1, WP_079604534.1, WP_079605505.1, WP_079605671.1, WP_079602145.1, WP_079602322.1, WP_079606983.1